A KEGG organism pathway
Organism: Novosphingobium capsulatum (Prokaryotes > Bacteria > Alphaproteobacteria > Novosphingobium)
Projected from a reference pathway through KEGG orthologs, so not all of it need apply to this organism.
Only part of this genome's gene assignments is listed here.

Reaction sequence 1 (genes listed for only part of it):
(1) Propanoyl-CoA => (S)-Methylmalonyl-CoA. Reaction R01859.
(2) (S)-Methylmalonyl-CoA <=> (R)-Methylmalonyl-CoA. (R)-Methylmalonyl-CoA <=> (S)-Methylmalonyl-CoA (R02765, EC 5.1.99.1). Catalysed by methylmalonyl-CoA/ethylmalonyl-CoA epimerase: mce (U0041_00805).
(3) (R)-Methylmalonyl-CoA <=> Succinyl-CoA (R00833, EC 5.4.99.2). Catalysed by methylmalonyl-CoA mutase: scpA (U0041_00810).

Further reactions:
* L-Leucine <=> 4-Methyl-2-oxopentanoate. L-Leucine + 2-Oxoglutarate <=> 4-Methyl-2-oxopentanoate + L-Glutamate (R01090, EC 2.6.1.42). Catalysed by branched-chain amino acid aminotransferase: U0041_06635.
* Enzyme N6-(dihydrolipoyl)lysine => Enzyme N6-(lipoyl)lysine. Enzyme N6-(dihydrolipoyl)lysine + NAD+ <=> Enzyme N6-(lipoyl)lysine + NADH + H+ (R07618, EC 1.8.1.4). Catalysed by dihydrolipoyl dehydrogenase: lpdA (U0041_07250), lpdA (U0041_13050).
* 3-Methylcrotonyl-CoA => 3-Methylglutaconyl-CoA. ATP + 3-Methylcrotonyl-CoA + HCO3- <=> ADP + Orthophosphate + 3-Methylglutaconyl-CoA (R04138, EC 6.4.1.4). Catalysed by 3-methylcrotonyl-CoA carboxylase beta subunit: U0041_19965.
* (S)-3-Hydroxy-3-methylglutaryl-CoA => Acetoacetate. (S)-3-Hydroxy-3-methylglutaryl-CoA <=> Acetyl-CoA + Acetoacetate (R01360, EC 4.1.3.4). Catalysed by hydroxymethylglutaryl-CoA lyase: U0041_20395.
* 2-Methylacetoacetyl-CoA => Propanoyl-CoA + Acetyl-CoA. Propanoyl-CoA + Acetyl-CoA <=> CoA + 2-Methylacetoacetyl-CoA (R00927, EC 2.3.1.16). Catalysed by acetyl-CoA acyltransferase: U0041_06245.
* Acetyl-CoA <=> Acetoacetyl-CoA. 2 Acetyl-CoA <=> CoA + Acetoacetyl-CoA (R00238, EC 2.3.1.16). Catalysed by acetyl-CoA acyltransferase: U0041_06245.
* (S)-3-Hydroxyisobutyrate <=> (S)-Methylmalonate semialdehyde. (S)-3-Hydroxyisobutyrate + NAD+ <=> (S)-Methylmalonate semialdehyde + NADH + H+ (R05066, EC 1.1.1.31). Catalysed by 3-hydroxyisobutyrate dehydrogenase: mmsB (U0041_05725).
* (S)-Methylmalonate semialdehyde => Methylmalonate. (S)-Methylmalonate semialdehyde + NAD+ + H2O <=> Methylmalonate + NADH + H+ (R03869, EC 1.2.1.3). Catalysed by aldehyde dehydrogenase (NAD+): U0041_07395.
* L-Valine <=> 3-Methyl-2-oxobutanoic acid. L-Valine + 2-Oxoglutarate <=> 3-Methyl-2-oxobutanoic acid + L-Glutamate (R01214, EC 2.6.1.42). Catalysed by branched-chain amino acid aminotransferase: U0041_06635.
* L-Isoleucine <=> (S)-3-Methyl-2-oxopentanoic acid. L-Isoleucine + 2-Oxoglutarate <=> (S)-3-Methyl-2-oxopentanoic acid + L-Glutamate (R02199, EC 2.6.1.42). Catalysed by branched-chain amino acid aminotransferase: U0041_06635.
* L-3-Aminoisobutanoate <=> (S)-Methylmalonate semialdehyde. L-3-Aminoisobutanoate + 2-Oxoglutarate <=> (S)-Methylmalonate semialdehyde + L-Glutamate (R04188, EC 2.6.1.22). Catalysed by 4-aminobutyrate aminotransferase / (S)-3-amino-2-methylpropionate transaminase / 5-aminovalerate transaminase: gabT (U0041_18025).

The pathway described above: Valine, leucine and isoleucine degradation - Novosphingobium capsulatum
KEGG pathway ncp00280
Class: Metabolism > Amino acid metabolism
